Organism: Zea mays
Source: MapMan bin assignment (PLAZA 5.0)

3-deoxy-D-arabino-heptulosonate 7-phosphate (DAHP) synthase (7):
Zm00001eb164190 LOC103645273 LOC100274492 Zm00001eb218070 LOC100284499 LOC100272293 LOC100501272

3-dehydroquinate synthase (2):
- LOC100272979 (3-dehydroquinate synthase)
- LOC100283288 (3-dehydroquinate synthase)

3-dehydroquinate dehydratase and dehydrogenase (3):
LOC100272333, LOC100285997, LOC100191894

Kinase (4):
LOC100191326, LOC100283304, LOC100283991, LOC100286040

3-phosphate (EPSP) synthase (1):
- LOC542727 (enolpyruvylshikimate phosphate synthase 1)

Chorismate synthase (2):
LOC100272984, LOC100282199

MapMan bin: Amino acid metabolism > biosynthesis > shikimate family > shikimate pathway
Identifier: 4.1.5.1
Parent bin: Amino acid metabolism > biosynthesis > shikimate family
Child terms with annotated genes: Amino acid metabolism > biosynthesis > shikimate family > shikimate pathway > 3-deoxy-D-arabino-heptulosonate 7-phosphate (DAHP) synthase (7); Amino acid metabolism > biosynthesis > shikimate family > shikimate pathway > 3-dehydroquinate synthase (2); Amino acid metabolism > biosynthesis > shikimate family > shikimate pathway > 3-dehydroquinate dehydratase and shikimate dehydrogenase (3); Amino acid metabolism > biosynthesis > shikimate family > shikimate pathway > shikimate kinase (4); Amino acid metabolism > biosynthesis > shikimate family > shikimate pathway > 5-enolpyruvyl-shikimate 3-phosphate (EPSP) synthase (1); Amino acid metabolism > biosynthesis > shikimate family > shikimate pathway > chorismate synthase (2)
